MapMan bin: Cell division > cell cycle organisation > chromatin condensation > condensin I/II complex > condensin-II-specific components
Species: Arabidopsis thaliana
Database: MapMan bin assignment (MapMan store resource 532)
Identifier: 13.2.2.1.4
Parent bin: Cell division > cell cycle organisation > chromatin condensation > condensin I/II complex
Child terms with annotated genes: Cell division > cell cycle organisation > chromatin condensation > condensin I/II complex > condensin-II-specific components > component CAP-D2B (1); Cell division > cell cycle organisation > chromatin condensation > condensin I/II complex > condensin-II-specific components > component CAP-G2 (1); Cell division > cell cycle organisation > chromatin condensation > condensin I/II complex > condensin-II-specific components > regulatory Kleisin component CAP-H2 (1)

Cell division > cell cycle organisation > chromatin condensation > condensin I/II complex > condensin-II-specific components > component CAP-D2B (1):
AT4G15890

Cell division > cell cycle organisation > chromatin condensation > condensin I/II complex > condensin-II-specific components > component CAP-G2 (1):
HEB1

Cell division > cell cycle organisation > chromatin condensation > condensin I/II complex > condensin-II-specific components > regulatory Kleisin component CAP-H2 (1):
- HEB2 (condensin-2 complex subunit H2-like protein)
